7-cyano-7-deazaguanine biosynthesis in Brevibacterium siliguriense

Class: Purine metabolism. Proteins placed by automatic annotation (unreviewed entries).

Member: 6-carboxytetrahydropterin synthase (EC 4.1.2.50). Genes: SAMN04489752_2821 (A0A1H1W1X6)
  7,8-dihydroneopterin 3'-triphosphate + H2O = 6-carboxy-5,6,7,8-tetrahydropterin + triphosphate + acetaldehyde + 2 H(+) [RHEA:27966]
